Novobiocin biosynthesis - Ampullimonas aquatilis
KEGG pathway aaqa00401
Organism: Ampullimonas aquatilis (Prokaryotes > Bacteria > Betaproteobacteria > Ampullimonas)
Derived from the reference map by orthology, which does not show that the pathway is active here.
Only part of this genome's gene assignments is listed here.
Class: Metabolism > Biosynthesis of other secondary metabolites

Reactions
  L-Tyrosine <=> 3-(4-Hydroxyphenyl)pyruvate. L-Tyrosine + 2-Oxoglutarate <=> 3-(4-Hydroxyphenyl)pyruvate + L-Glutamate (R00734, EC 2.6.1.9). Catalysed by histidinol-phosphate aminotransferase: hisC (ACMYR3_14765).
